Organism: Flammeovirga pacifica. Proteins placed by automatic annotation (unreviewed entries).

Sub-pathway: L-threonine from L-aspartate
Step 1 of 5: aspartate kinase (EC 2.7.2.4). Genes: NH26_02750 (A0A1S1YWD9), NH26_04900 (A0A1S1YXX9)
  L-aspartate + ATP = 4-phospho-L-aspartate + ADP [RHEA:23776]
Step 1 of 5: aspartate kinase (EC 2.7.2.4); homoserine dehydrogenase (EC 1.1.1.3). Genes: NH26_14350 (A0A1S1Z2D7)
  L-aspartate + ATP = 4-phospho-L-aspartate + ADP [RHEA:23776]
  L-homoserine + NAD(+) = L-aspartate 4-semialdehyde + NADH + H(+) [RHEA:15757]
  L-homoserine + NADP(+) = L-aspartate 4-semialdehyde + NADPH + H(+) [RHEA:15761]
Step 2 of 5: aspartate-semialdehyde dehydrogenase (EC 1.2.1.11). Genes: asd (NH26_10740, A0A1S1Z0K5)
  L-aspartate 4-semialdehyde + phosphate + NADP(+) = 4-phospho-L-aspartate + NADPH + H(+) [RHEA:24284]
Step 4 of 5: homoserine kinase (EC 2.7.1.39). Genes: thrB (NH26_14355, A0A1S1Z2E5)
  L-homoserine + ATP = O-phospho-L-homoserine + ADP + H(+) [RHEA:13985]
Step 5 of 5: threonine synthase (EC 4.2.3.1). Genes: NH26_15610 (A0A1S1Z312)
  O-phospho-L-homoserine + H2O = L-threonine + phosphate [RHEA:10840]

Pathway: L-threonine biosynthesis (amino-acid biosynthesis) in Flammeovirga pacifica.
